Pyridoxine 5'-phosphate biosynthesis in Dyadobacter luticola

Class: Cofactor biosynthesis. Proteins placed by automatic annotation (unreviewed entries).

Sub-pathway: pyridoxine 5'-phosphate from D-erythrose 4-phosphate
Step 5 of 5: pyridoxine 5'-phosphate synthase (EC 2.6.99.2). Genes: pdxJ (FEN17_15555, A0A5R9KX76)
  3-amino-2-oxopropyl phosphate + 1-deoxy-D-xylulose 5-phosphate = pyridoxine 5'-phosphate + phosphate + 2 H2O + H(+) [RHEA:15265]
